L-methionine biosynthesis via de novo pathway in Granulicella tundricola MP5ACTX9

Class: Amino-acid biosynthesis. Proteins placed by automatic annotation (unreviewed entries).

Sub-pathway: L-homoserine from L-aspartate
Step 1 of 3: aspartate kinase (EC 2.7.2.4). Genes: AciX9_2988 (E8WZN7)
  L-aspartate + ATP = 4-phospho-L-aspartate + ADP [RHEA:23776]
Step 3 of 3: homoserine dehydrogenase (EC 1.1.1.3). Genes: AciX9_2867 (E8WYX5)
  L-homoserine + NADP(+) = L-aspartate 4-semialdehyde + NADPH + H(+) [RHEA:15761]

Sub-pathway: L-methionine from L-homocysteine (MetH route)
Step 1 of 1: methionine synthase (EC 2.1.1.13). Genes: AciX9_1411 (E8WW86)
  (6S)-5-methyl-5,6,7,8-tetrahydrofolate + L-homocysteine = (6S)-5,6,7,8-tetrahydrofolate + L-methionine [RHEA:11172]

Not placed at a step:
Other members. Genes: AciX9_2987 (E8WZN6)
